Pathway: Sphingolipid metabolism - Cryptococcus decagattii
KEGG pathway cdec00600
Organism: Cryptococcus decagattii (Eukaryotes > Fungi > Basidiomycetes > Tremellomycetes)
Derived from the reference map by orthology, which does not show that the pathway is active here.
Class: Metabolism > Lipid metabolism

Ceramide biosynthesis (module M00094, complete in this genome):
1) Palmitoyl-CoA + L-Serine => 3-Dehydrosphinganine. Palmitoyl-CoA + L-Serine <=> 3-Dehydrosphinganine + CoA + CO2 (R01281, EC 2.3.1.50). Catalysed by serine palmitoyltransferase: IAS62_001555 (89988330), IAS62_001690 (89988464).
2) 3-Dehydrosphinganine => Sphinganine. Sphinganine + NADP+ <=> 3-Dehydrosphinganine + NADPH + H+ (R02978, EC 1.1.1.102). Catalysed by 3-dehydrosphinganine reductase: IAS62_005421 (89992191).
3) Sphinganine => Dihydroceramide. Acyl-CoA + Sphinganine <=> CoA + Dihydroceramide (R06517, EC 2.3.1.297). Catalysed by very-long-chain ceramide synthase: IAS62_003136 (89989909), IAS62_003138 (89989911), IAS62_004279 (89991051), IAS62_004280 (89991052).
4) Dihydroceramide => N-Acylsphingosine. Dihydroceramide + 2 Ferrocytochrome b5 + Oxygen + 2 H+ <=> N-Acylsphingosine + 2 Ferricytochrome b5 + 2 H2O (R06519, EC 1.14.19.17). Catalysed by sphingolipid 4-desaturase/C4-monooxygenase: IAS62_001791 (89988565).

Sphingosine degradation (module M00100, complete in this genome):
1) Sphingosine => Sphingosine 1-phosphate. Sphingosine + ATP <=> Sphingosine 1-phosphate + ADP (R01926, EC 2.7.1.91). Catalysed by sphingosine kinase: IAS62_000373 (89987149).
2) Sphingosine 1-phosphate => Ethanolamine phosphate. Sphingosine 1-phosphate <=> Ethanolamine phosphate + Hexadecenal (R06516, EC 4.1.2.27). Catalysed by sphinganine-1-phosphate aldolase: IAS62_005716 (89992486).

Further reactions:
  N-Acylsphingosine => Glucosylceramide. UDP-glucose + N-Acylsphingosine <=> UDP + Glucosylceramide (R01497, EC 2.4.1.80). Catalysed by ceramide glucosyltransferase: IAS62_005535 (89992305).
  Dihydroceramide => Sphinganine. Dihydroceramide + H2O <=> Fatty acid + Sphinganine (R06518, EC 3.5.1.23). Catalysed by dihydroceramidase: IAS62_000493 (89987269).
  Sphinganine => Sphinganine 1-phosphate. ATP + Sphinganine <=> ADP + Sphinganine 1-phosphate (R02976, EC 2.7.1.91). Catalysed by sphingosine kinase: IAS62_000373.
  Sphinganine 1-phosphate => Ethanolamine phosphate. Sphinganine 1-phosphate <=> Ethanolamine phosphate + Hexadecanal (R02464, EC 4.1.2.27). Catalysed by sphinganine-1-phosphate aldolase: IAS62_005716.
  Sphinganine 1-phosphate => Sphinganine. Sphinganine 1-phosphate + H2O <=> Sphinganine + Orthophosphate (R06520, EC 3.1.3.4, 3.1.3.-). Catalysed by dihydrosphingosine 1-phosphate phosphatase: IAS62_004015 (89990787).
  Sphinganine => Phytosphingosine. Sphinganine + 2 Ferrocytochrome b5 + Oxygen + 2 H+ <=> Phytosphingosine + 2 Ferricytochrome b5 + H2O (R06525, EC 1.14.18.5). Catalysed by sphinganine C4-monooxygenase: IAS62_002084 (89988858).
  Phytosphingosine => Phytoceramide. C26-CoA + Phytosphingosine <=> CoA + Phytoceramide (R06527, EC 2.3.1.297). Catalysed by very-long-chain ceramide synthase: IAS62_003136, IAS62_003138, IAS62_004279, IAS62_004280.
  Dihydroceramide => Phytoceramide. Dihydroceramide + 2 Ferrocytochrome b5 + Oxygen + 2 H+ <=> Phytoceramide + 2 Ferricytochrome b5 + H2O (R06526, EC 1.14.18.5). Catalysed by sphinganine C4-monooxygenase: IAS62_002084.
  Sphingomyelin => N-Acylsphingosine. Sphingomyelin + H2O <=> N-Acylsphingosine + Choline phosphate (R02541, EC 3.1.4.12). Catalysed by sphingomyelin phosphodiesterase: IAS62_005748 (89992517); sphingomyelin phosphodiesterase 2: IAS62_001845 (89988619).
  Gangliotriaosylceramide-II3 sulfate => Lactosylceramide sulfate. Gangliotriaosylceramide-II3 sulfate + H2O <=> Lactosylceramide sulfate + N-Acetyl-D-galactosamine (R12963, EC 3.2.1.52). Catalysed by hexosaminidase: IAS62_004086 (89990858).
  Globoside => alpha-D-Galactosyl-(1->4)-beta-D-galactosyl-(1->4)-beta-D-glucosyl-(1<->1)-ceramide. alpha-D-Galactosyl-(1->4)-beta-D-galactosyl-(1->4)-beta-D-glucosyl-(1<->1)-ceramide + N-Acetyl-D-galactosamine <=> Globoside + H2O (R04184, EC 3.2.1.52). Catalysed by hexosaminidase: IAS62_004086.
  N-Acetyl-D-galactosaminyl-(N-acetylneuraminyl)-D-galactosyl-D-glucosylceramide => GM3. N-Acetyl-D-galactosaminyl-(N-acetylneuraminyl)-D-galactosyl-D-glucosylceramide + H2O <=> GM3 + N-Acetyl-D-galactosamine (R04586, EC 3.2.1.52). Catalysed by hexosaminidase: IAS62_004086.
  GA2 => Lactosylceramide. GA2 + H2O <=> Lactosylceramide + N-Acetyl-D-galactosamine (R03492, EC 3.2.1.52). Catalysed by hexosaminidase: IAS62_004086.

Modules complete in this genome:
  Sphingosine degradation (M00100)
  Ceramide biosynthesis (M00094)
